# Limonene and pinene degradation - Halomonas piscis
KEGG pathway hpis00903
Organism: Halomonas piscis (Prokaryotes > Bacteria > other Gammaproteobacteria > Halomonas)
Derived from the reference map by orthology, which does not show that the pathway is active here.
Class: Metabolism > Metabolism of terpenoids and polyketides

Reactions
* (3S,6R)-6-Isopropenyl-3-methyl-2-oxo-oxepanone => (5R)-6-Hydroxy-5-isopropenyl-2-methylhexanoate. (3S,6R)-6-Isopropenyl-3-methyl-2-oxo-oxepanone + H2O <=> (5R)-6-Hydroxy-5-isopropenyl-2-methylhexanoate (R06391, EC 3.1.1.83). Catalysed by epsilon-lactone hydrolase: P1P91_03760.
* (4R,7R)-4-Isopropenyl-7-methyl-2-oxo-oxepanone => (3R)-6-Hydroxy-3-isopropenyl-heptanoate. (4R,7R)-4-Isopropenyl-7-methyl-2-oxo-oxepanone + H2O <=> (3R)-6-Hydroxy-3-isopropenyl-heptanoate (R06390, EC 3.1.1.83). Catalysed by epsilon-lactone hydrolase: P1P91_03760.
* (3S,6S)-6-Isopropenyl-3-methyl-2-oxo-oxepanone => (5S)-6-Hydroxy-5-isopropenyl-2-methylhexanoate. (3S,6S)-6-Isopropenyl-3-methyl-2-oxo-oxepanone + H2O <=> (5S)-6-Hydroxy-5-isopropenyl-2-methylhexanoate (R06393, EC 3.1.1.83). Catalysed by epsilon-lactone hydrolase: P1P91_03760.
* (4S,7R)-4-Isopropenyl-7-methyl-2-oxo-oxepanone => (3S)-6-Hydroxy-3-isopropenyl-heptanoate. (4S,7R)-4-Isopropenyl-7-methyl-2-oxo-oxepanone + H2O <=> (3S)-6-Hydroxy-3-isopropenyl-heptanoate (R06392, EC 3.1.1.83). Catalysed by epsilon-lactone hydrolase: P1P91_03760.
